Fatty acid activation in Lentzea albida DSM 44437
Subsystem of EMBL GEMs Lentzea albida DSM 44437, a genome-scale metabolic model of Lentzea albida DSM 44437. It holds 6 reactions and 9 genes.
The model file names no subsystems; reactions are grouped by the subsystem or pathway that their identifiers have in BiGG, VMH, KEGG or MetaCyc, so a group may be only a fragment of its pathway.

reaction | equation | compartment | EC | gene rule | PMID
FACOAL160: Fatty acid  CoA ligase  hexadecanoate | ATP + CoA + Hexadecanoate (n-C16:0) → AMP + Palmitoyl-CoA (n-C16:0CoA) + Diphosphate | cytosol | 6.2.1.3 | WP_089908779.1 or WP_089909233.1 or WP_089918973.1 or WP_089919007.1 or WP_089922256.1 or WP_089924770.1 or WP_089925823.1 or WP_089928370.1 | -
FACOAL161: Fatty acid  CoA ligase  hexadecenoate | ATP + CoA + Hexadecenoate (n-C16:1) → AMP + Hexadecenoyl-CoA (n-C16:1CoA) + Diphosphate | cytosol | - | WP_089908779.1 or WP_089909233.1 or WP_089918973.1 or WP_089919007.1 or WP_089922256.1 | -
FACOAL180: Fatty acid  CoA ligase  octadecanoate | ATP + CoA + Octadecanoate (n-C18:0) → AMP + Diphosphate + Stearoyl-CoA (n-C18:0CoA) | cytosol | 6.2.1.3 | WP_089909233.1 | -
FACOAL181: Fatty acid  CoA ligase  octadecenoate | ATP + CoA + Octadecenoate (n-C18:1) → AMP + Octadecenoyl-CoA (n-C18:1CoA) + Diphosphate | cytosol | - | WP_089908779.1 or WP_089909233.1 or WP_089917149.1 or WP_089918973.1 or WP_089919007.1 or WP_089922256.1 | -
FACOAL200: Fatty-acid--CoA ligase | ATP + CoA + Arachidic acid → AMP + Diphosphate + Arachidyl coenzyme A | cytosol | - | WP_089909233.1 | -
FACOAL80: Fatty-acid--CoA ligase (octanoate) | ATP + CoA + Octanoate (n-C8:0) → AMP + Octanoyl-CoA (n-C8:0CoA) + Diphosphate | cytosol | 6.2.1.3 | WP_089909233.1 or WP_089925823.1 | -

Genes: WP_089908779.1, WP_089909233.1, WP_089918973.1, WP_089919007.1, WP_089922256.1, WP_089924770.1, WP_089925823.1, WP_089928370.1, WP_089917149.1